# Fatty acid elongation - Plasmodium knowlesi
KEGG pathway pkn00062
Organism: Plasmodium knowlesi (Eukaryotes > Protists > Alveolates > Apicomplexans)
Genes are placed on KEGG's reference pathway by orthology. The organism may not use every step.
Class: Metabolism > Lipid metabolism

Reactions:
* Malonyl-CoA + Very-long-chain acyl-CoA => Very-long-chain 3-oxoacyl-CoA. Very-long-chain acyl-CoA + Malonyl-CoA <=> Very-long-chain 3-oxoacyl-CoA + CO2 + CoA (R10825, EC 2.3.1.199). Catalysed by elongation of very long chain fatty acids protein 6: PKNH_0204500 (7318588); elongation of very long chain fatty acids protein 4: PKNH_1144300 (7321656).
* Very-long-chain 3-oxoacyl-CoA => Very-long-chain (3R)-3-hydroxyacyl-CoA. Very-long-chain (3R)-3-hydroxyacyl-CoA + NADP+ <=> Very-long-chain 3-oxoacyl-CoA + NADPH + H+ (R10826, EC 1.1.1.330). Catalysed by 17beta-estradiol 17-dehydrogenase / very-long-chain 3-oxoacyl-CoA reductase: PKNH_0513800 (7319369).
* Very-long-chain (3R)-3-hydroxyacyl-CoA => Very-long-chain trans-2,3-dehydroacyl-CoA. Very-long-chain (3R)-3-hydroxyacyl-CoA <=> Very-long-chain trans-2,3-dehydroacyl-CoA + H2O (R10827, EC 4.2.1.134). Catalysed by very-long-chain (3R)-3-hydroxyacyl-CoA dehydratase: PKNH_1268900 (7321880).
* Very-long-chain trans-2,3-dehydroacyl-CoA => Long-chain acyl-CoA. Very-long-chain acyl-CoA + NADP+ <=> Very-long-chain trans-2,3-dehydroacyl-CoA + NADPH + H+ (R10828, EC 1.3.1.93). Catalysed by very-long-chain enoyl-CoA reductase: PKNH_0934100 (7320830).

Modules complete in this genome:
* Fatty acid elongation in endoplasmic reticulum (M00415)
